A KEGG organism pathway
Organism: Streptococcus salivarius CCHSS3 (Prokaryotes > Bacteria > Bacilli > Streptococcus)
Genes are placed on KEGG's reference pathway by orthology. The organism may not use every step.

Genes:
  secY (SALIVB_0631): preprotein translocase SecY subunit [K03076]
  SALIVB_2041: preprotein translocase SecY subunit [K03076]
  secE (SALIVB_0231): preprotein translocase SecE subunit [K03073]
  SALIVB_1449: preprotein translocase subunit SecG [K03075]
  SALIVB_0214: hypothetical protein [K03210]
  SALIVB_0265: preprotein translocase subunit YidC [K03217]
  SALIVB_1943: preprotein translocase subunit YidC [K03217]
  SALIVB_1855: protein translocase subunit secA [K03070; EC 7.4.2.8]
  secA (SALIVB_0635): protein translocase subunit secA [K03070; EC 7.4.2.8]
  SALIVB_0918: signal recognition particle subunit FFH/SRP54 (Srp54) [K03106; EC 3.6.5.4]
  ftsY (SALIVB_0577): signal recognition particle receptor (Docking protein) [K03110]
  SALIVB_1054: sec-independent protein secretion pathway component [K03116]
  tatC (SALIVB_1055): sec-independent protein translocase protein tatC [K03118]
  lepB (SALIVB_1125): signal peptidase I (SPase I) (Leader peptidase I) [K03100; EC 3.4.21.89]
  sipA (SALIVB_1901): signal peptidase I [K03100; EC 3.4.21.89]
  lspA (SALIVB_1569): lipoprotein signal peptidase (Prolipoprotein signal peptidase) (Signal peptidase II) (SPase II) [K03101; EC 3.4.23.36]

Name of this pathway: Protein export - Streptococcus salivarius CCHSS3
KEGG pathway ssr03060
Class: Genetic Information Processing > Folding, sorting and degradation

The protein export is the active transport of proteins from the cytoplasm to the exterior of the cell, or to the periplasmic compartment in Gram-negative bacteria. The sec dependent pathway is the general protein export system that transports newly synthesized proteins into or across the cell membrane. The translocation channel is formed from a conserved trimeric membrane protein complex, called the Sec61/SecY complex. The twin-arginine translocation (Tat) pathway is another protein transport system that transports folded proteins in bacteria, archaea, and chloroplasts. Many Tat systems comprise three functionally different membrane proteins, TatA, TatB, and TatC, but TatA and TatE seem to have overlapping functions, with TatA having by far the more important role.
